Pathway: Novobiocin biosynthesis - Shewanella bicestrii
KEGG pathway sbj00401
Organism: Shewanella bicestrii (Prokaryotes > Bacteria > other Gammaproteobacteria > Shewanella)
The steps and any description are KEGG's general ones. This genome's genes are matched to them by orthology.
Class: Metabolism > Biosynthesis of other secondary metabolites

Reactions
  L-Tyrosine <=> 3-(4-Hydroxyphenyl)pyruvate. L-Tyrosine + 2-Oxoglutarate <=> 3-(4-Hydroxyphenyl)pyruvate + L-Glutamate (R00734, EC 2.6.1.1, 2.6.1.57, 2.6.1.9). Catalysed by aspartate aminotransferase: CF168_10820; histidinol-phosphate aminotransferase: CF168_11465; aromatic-amino-acid transaminase: CF168_10150.
  Prephenate => 3-(4-Hydroxyphenyl)pyruvate. Prephenate + NAD+ <=> 3-(4-Hydroxyphenyl)pyruvate + CO2 + NADH + H+ (R01728, EC 1.3.1.12). Catalysed by chorismate mutase / prephenate dehydrogenase: tyrA (CF168_05790).
